Pathway: RNA degradation - Allosaccharopolyspora coralli
KEGG pathway sace03018
Organism: Allosaccharopolyspora coralli (Prokaryotes > Bacteria > Actinomycetota > Allosaccharopolyspora)
The steps and any description are KEGG's general ones. This genome's genes are matched to them by orthology.
Class: Genetic Information Processing > Folding, sorting and degradation

[Genes]
- GIY23_06405: Rne/Rng family ribonuclease [K08300; EC 3.1.26.12]
- GIY23_03555: phosphopyruvate hydratase [K01689; EC 4.2.1.11]
- GIY23_16715: polyribonucleotide nucleotidyltransferase [K00962; EC 2.7.7.8]
- GIY23_17295: DEAD/DEAH box helicase [K05592; EC 5.6.2.7]
- GIY23_06435: RecQ family ATP-dependent DNA helicase [K03654; EC 5.6.2.4]
- recQ (GIY23_15675): DNA helicase RecQ [K03654; EC 5.6.2.4]
- GIY23_18155: transcription termination factor Rho [K03628]
- GIY23_16635: RNase J family beta-CASP ribonuclease [K12574; EC 3.1.-.-]
- dnaK (GIY23_21910): molecular chaperone DnaK [K04043]
- GIY23_01250: Hsp70 family protein [K04043]
- groL (GIY23_02235): chaperonin GroEL [K04077; EC 5.6.1.7]
- groL (GIY23_19865): chaperonin GroEL [K04077; EC 5.6.1.7]
- GIY23_17575: RNA degradosome polyphosphate kinase [K00937; EC 2.7.4.1]
- GIY23_22440: CCA tRNA nucleotidyltransferase [K00970; EC 2.7.7.19]
